A KEGG organism pathway
Organism: Glutamicibacter arilaitensis (Prokaryotes > Bacteria > Actinomycetota > Glutamicibacter)
Derived from the reference map by orthology, which does not show that the pathway is active here.

Reactions
* Acetyl-CoA => Malonyl-CoA. ATP + Acetyl-CoA + HCO3- <=> ADP + Orthophosphate + Malonyl-CoA (R00742, EC 6.4.1.2). Catalysed by acetyl-CoA/propionyl-CoA/long-chain acyl-CoA carboxylase, biotin carboxylase, biotin carboxyl carrier protein: AARI_06380, AARI_08310.
* Malonyl-CoA + Acyl-carrier protein => Malonyl-[acyl-carrier protein]. Malonyl-CoA + Acyl-carrier protein <=> CoA + Malonyl-[acyl-carrier protein] (R01626, EC 2.3.1.39). Catalysed by [acyl-carrier-protein] S-malonyltransferase: fabD (AARI_15300).
* Very-long-chain acyl-CoA => Very-long-chain alpha-carboxyacyl-CoA. ATP + Very-long-chain acyl-CoA + HCO3- <=> ADP + Orthophosphate + Very-long-chain alpha-carboxyacyl-CoA (R13256, EC 6.4.1.-). Catalysed by acetyl-CoA/propionyl-CoA/long-chain acyl-CoA carboxylase, biotin carboxylase, biotin carboxyl carrier protein: AARI_06380, AARI_08310; propionyl-CoA/long-chain acyl-CoA carboxylase carboxyl transferase subunit: AARI_08560.
* Apo-[acyl-carrier protein] => Acyl-carrier protein. CoA + Apo-[acyl-carrier protein] <=> Adenosine 3',5'-bisphosphate + Acyl-carrier protein (R01625, EC 2.7.8.7). Catalysed by holo-[acyl-carrier protein] synthase: acpS (AARI_23100).

Other genes on the map
* acpP (AARI_15290): acyl carrier protein [K02078]

Name of this pathway: Mycolic acid biosynthesis - Glutamicibacter arilaitensis
KEGG pathway aai00074
Class: Metabolism > Lipid metabolism

Mycolic acids are alpha-alkyl, beta-hydroxy long-chain fatty acids, which are essential components of the cell walls of mycobacteria and related bacteria such as Nocardia and Rhodococcus. The structures of mycolic acids are composed of a meromycolic chain and an alpha-branch. Functional groups and carbon chain lengths vary depending on the genus, species and strain levels of bacteria. Corynebacteria also synthesize mycolic acids, called corynomycolic acids, which are shorter and less modified than mycobacterial mycolic acids. In mycobacteria, the biosynthetic pathway starts with de novo synthesis and elongation of fatty acids by FAS I and FAS II, respectively. FAS II products undergo further elongation, desaturation and modification to produce meromycolic acids, while carboxylation of very-long-chain acyl-CoA further elongated by FAS I yields carboxyacyl-CoA (alpha-branch). Mycolic beta-ketoester formed by condensation of the activated meromycolic chain and the carboxylated acyl chain, upon reduction, leads to the mature mycolate, TMM (trehalose monomycolate). Mycolyltransferase (Ag85) then catalyzes the transfer of a mycolate from TMM to the cell wall arabinogalactan and to other TMMs to form mAGP and TDM (trehalose dimycolate), respectively.
